Gut microbiome atlas model msp_1228: genome-scale metabolic model of unclassified Clostridiales 1 (metagenomic species pangenome msp_1228)
An automatically built model of a metagenomic species pangenome from the Human Gut Microbiome Atlas. It has no gene rules.

The model has 1158 reactions, 1173 metabolites and 0 genes. Metabolites by compartment: cytosol 1039, boundary 133, extracellularC 1.
The model file names no subsystems; reactions are grouped by the subsystem or pathway that their identifiers have in BiGG, VMH, KEGG or MetaCyc, so a group may be only a fragment of its pathway.

Subsystems (reactions, genes):
- Reactions with no subsystem: 343, 0
- Transport: 144, 0
- Exchange and demand reactions: 126, 0
- Purine metabolism: 46, 0
- Pyrimidine metabolism: 39, 0
- Cysteine and methionine metabolism: 29, 0
- Aminoacyl-tRNA biosynthesis: 18, 0
- Galactose metabolism: 17, 0
- Terpenoid backbone biosynthesis: 16, 0
- Porphyrin and chlorophyll metabolism: 14, 0
- Fatty acid biosynthesis: 14, 0
- One carbon pool by folate: 13, 0
- Starch and sucrose metabolism: 12, 0
- Glycine, serine and threonine metabolism: 12, 0
- Glycolysis / Gluconeogenesis: 12, 0
- Lysine biosynthesis: 12, 0
- Glycerolipid metabolism: 12, 0
- Pentose phosphate pathway: 12, 0
- Amino sugar and nucleotide sugar metabolism: 11, 0
- Folate biosynthesis: 11, 0
- Arginine and proline metabolism: 11, 0
- Phenylalanine, tyrosine and tryptophan biosynthesis: 11, 0
- Nicotinate and nicotinamide metabolism: 10, 0
- Thiamine metabolism: 10, 0
- Alanine, aspartate and glutamate metabolism: 9, 0
- Drug metabolism - other enzymes: 9, 0
- Pantothenate and CoA biosynthesis: 8, 0
- Benzoate degradation: 8, 0
- Peptidoglycan biosynthesis: 8, 0
- Phenylalanine metabolism: 7, 0
- Glyoxylate and dicarboxylate metabolism: 7, 0
- Pyruvate metabolism: 6, 0
- Pentose and glucuronate interconversions: 6, 0
- Glycerophospholipid metabolism: 6, 0
- Methane metabolism: 5, 0
- Vitamin B6 metabolism: 5, 0
- Ubiquinone and other terpenoid-quinone biosynthesis: 5, 0
- Fructose and mannose metabolism: 5, 0
- Butanoate metabolism: 5, 0
- Sphingolipid metabolism: 5, 0
- Nitrogen metabolism: 4, 0
- Riboflavin metabolism: 4, 0
- Streptomycin biosynthesis: 4, 0
- Citrate cycle (TCA cycle): 4, 0
- Propanoate metabolism: 4, 0
- Primary bile acid biosynthesis: 4, 0
- Taurine and hypotaurine metabolism: 3, 0
- D-Glutamine and D-glutamate metabolism: 3, 0
- Sulfur metabolism: 3, 0
- Inositol phosphate metabolism: 3, 0
- Valine, leucine and isoleucine degradation: 3, 0
- Histidine metabolism: 3, 0
- D-Alanine metabolism: 2, 0
- Synthesis and degradation of ketone bodies: 2, 0
- Lysine degradation: 2, 0
- Glutathione metabolism: 2, 0
- Carbon fixation in photosynthetic organisms: 2, 0
- Biotin metabolism: 2, 0
- L-idonate degradation: 2, 0
- Cyanoamino acid metabolism: 2, 0
- Selenocompound metabolism: 2, 0
- Naphthalene degradation: 2, 0
- Fatty Acid Degradation: 2, 0
- Chloroalkane and chloroalkene degradation: 2, 0
- (aminomethyl)phosphonate degradation: 1, 0
- superoxide radicals degradation: 1, 0
- Carbon fixation pathways in prokaryotes: 1, 0
- superpathway of chorismate metabolism: 1, 0
- S-methyl-5-thio-alpha-D-ribose 1-phosphate degradation II: 1, 0
- Tryptophan metabolism: 1, 0
- Toluene degradation: 1, 0
- sedoheptulose bisphosphate bypass: 1, 0
- L-lysine biosynthesis I: 1, 0
- Aminobenzoate degradation: 1, 0
- superpathway of seleno-compound metabolism: 1, 0
- Steroid hormone biosynthesis: 1, 0
- D-Arginine and D-ornithine metabolism: 1, 0
- Lipopolysaccharide biosynthesis: 1, 0
- lactose degradation II: 1, 0
- Tyrosine metabolism: 1, 0
- Phenylpropanoid biosynthesis: 1, 0
- Chlorocyclohexane and chlorobenzene degradation: 1, 0
- Styrene degradation: 1, 0
- Xylene degradation: 1, 0
- Biosynthesis of ansamycins: 1, 0
- long-chain fatty acid activation: 1, 0
- N-Glycan biosynthesis: 1, 0
- S-adenosyl-L-methionine cycle I: 1, 0
- Ether lipid metabolism: 1, 0
- UREA CYCLE: 1, 0
- Ascorbate and aldarate metabolism: 1, 0
- Biosynthesis of unsaturated fatty acids: 1, 0
- enterobacterial common antigen biosynthesis: 1, 0
- superpathway of phospholipid biosynthesis I (bacteria): 1, 0
- Flavone and flavonol biosynthesis: 1, 0
- ATP biosynthesis: 1, 0
- L-leucine degradation I: 1, 0

Biomass reaction Biomass_Bacteria: 54.613 H2O + 59.98 ATP + 0.001787 NAD + 4.5e-05 NADH + 0.000335 NADPH + 0.000112 NADP + 0.000168 CoA + 0.01128 NH3 + 0.000223 FAD + 0.000223 Pyridoxal phosphate + 0.000223 S-Adenosyl-L-methionine + 0.000279 Acetyl-CoA + 0.2557 L-Glutamate + 0.000223 Heme + 0.003008 Mn2+ + 0.5953 Glycine + 0.003008 Zn2+ + 0.4991 L-Alanine + 0.2091 GTP + 0.3334 L-Lysine + 0.2342 L-Aspartate + 0.000223 GSH + 0.00376 Sulfate + 0.2874 L-Arginine + 0.1298 CTP + 0.2557 L-Glutamine + 0.2097 L-Serine + 0.000223 TPP + 0.003008 Cu2+ + 0.1493 L-Methionine + 0.1401 UTP + 0.004512 Ca2+ + 0.05523 L-Tryptophan + 0.18 L-Phenylalanine + 0.134 L-Tyrosine + 3.1e-05 Malonyl-CoA + 9.8e-05 Succinyl-CoA + 0.08899 L-Cysteine + 0.000223 Tetrahydrofolate + 0.004512 Cl- + 0.4378 L-Leucine + 0.02481 dATP + 0.03327 Putrescine + 0.0921 L-Histidine + 0.000223 5-10-Methylenetetrahydrofolate + 0.2148 L-Proline + 0.2342 L-Asparagine + 0.003008 Co2+ + 0.4119 L-Valine + 0.2465 L-Threonine + 0.000223 10-Formyltetrahydrofolate + 0.000223 Chorismate + 0.000223 Riboflavin + 0.02561 dGTP + 0.007519 Mg + 0.006744 Spermidine + 0.2823 L-Isoleucine + 0.000223 5-Methyltetrahydrofolate + 0.02561 dCTP + 0.02481 TTP + 0.000223 Siroheme + 5.5e-05 Bactoprenyl diphosphate + 0.006767 Fe2+ + 0.006767 fe3 + 0.001345 two linked disacharide tripeptide murein units (uncrosslinked, middle of chain) + 0.000605 two disacharide linked murein units, tripeptide crosslinked tetrapeptide (A2pm->D-ala) (middle of chain) + 0.005381 two linked disacharide tetrapeptide murein units (uncrosslinked, middle of chain) + 0.005448 two disacharide linked murein units, tetrapeptide corsslinked tetrapeptide (A2pm->D-ala) (middle of chain) + 0.000673 three disacharide linked murein units (tetrapeptide crosslinked tetrapeptide (A2pm->D-ala) & tetrapeptide corsslinked tetrapeptide (A2pm->D-ala)) (middle of chain) => 59.81 ADP + 58.8062 Phosphate + 0.7498 PPi + 59.81 H+ + Biomass